# Protein modification > phosphorylation > TKL protein kinase superfamily > RLCK-IX receptor-like protein kinase families > receptor-like protein kinase (RLCK-IXb)

Organism: Beta vulgaris
Source: MapMan bin assignment (PLAZA 5.0)

Genes assigned to this bin (12):
EL10Ac1g00413, EL10Ac3g05870, EL10Ac2g03677, EL10Ac7g16011, EL10Ac7g18123, EL10Ac7g16374, EL10Ac7g16375, EL10Ac3g05425, EL10Ac2g03822, EL10Ac2g03623, EL10Ac1g00411, EL10Ac8g19170

Identifier: 18.4.1.39.2
Parent bin: Protein modification > phosphorylation > TKL protein kinase superfamily > RLCK-IX receptor-like protein kinase families
